L-rhamnose metabolism in Mesorhizobium kowhaii

Class: Carbohydrate metabolism. Proteins placed by automatic annotation (unreviewed entries).

Member: L-rhamnose mutarotase (EC 5.1.3.32). Genes: rhaM (B5V02_12915, A0A2W7C291)
  alpha-L-rhamnose = beta-L-rhamnose [RHEA:25584]
